Degradation of flavonoids - Salinimonas iocasae
KEGG pathway salk00946
Organism: Salinimonas iocasae (Prokaryotes > Bacteria > other Gammaproteobacteria > Salinimonas)
Genes are placed on KEGG's reference pathway by orthology. The organism may not use every step.
Class: Metabolism > Biosynthesis of other secondary metabolites

Flavonoids are polyphenolic compounds with the C6-C3-C6 skeleton structure. Natural flavonoids, including their O-glycoside and C-glycoside forms, are synthesized as plant secondary metabolites and thus ubiquitously found in foods of plant origin. Because of the potential health benefits of dietary flavonoids, there has been much interest in characterizing the involvement of gut microbiome and identifying key metabolites and their interactions. For example, equol metabolized from soy products is known to have estrogenic activity.

Reactions:
* Daidzin => Daidzein. Daidzin + H2O <=> Daidzein + beta-D-Glucose (R13051, EC 3.2.1.21). Catalysed by beta-glucosidase: FBQ74_00670, FBQ74_01105; beta-glucosidase: FBQ74_01060.
* Genistin => Genistein. Genistin + H2O <=> Genistein + beta-D-Glucose (R13052, EC 3.2.1.21). Catalysed by beta-glucosidase: FBQ74_00670, FBQ74_01105; beta-glucosidase: FBQ74_01060.
* Isoquercitrin => Quercetin. Isoquercitrin + H2O <=> Quercetin + beta-D-Glucose (R13065, EC 3.2.1.21). Catalysed by beta-glucosidase: FBQ74_00670, FBQ74_01105; beta-glucosidase: FBQ74_01060.
* Naringenin 7-O-beta-D-glucoside => Naringenin. Naringenin 7-O-beta-D-glucoside + H2O <=> Naringenin + beta-D-Glucose (R13081, EC 3.2.1.21). Catalysed by beta-glucosidase: FBQ74_00670, FBQ74_01105; beta-glucosidase: FBQ74_01060.
